Pathway: Arginine and proline metabolism - Fischerella sp. NIES-3754
KEGG pathway fis00330
Organism: Fischerella sp. NIES-3754 (Prokaryotes > Bacteria > Cyanobacteriota > Fischerella)
Genes are placed on KEGG's reference pathway by orthology. The organism may not use every step.
Class: Metabolism > Amino acid metabolism

[Polyamine biosynthesis, arginine => agmatine => putrescine => spermidine (module M00133, complete in this genome)]
Step 1: L-Arginine => Agmatine. L-Arginine <=> Agmatine + CO2 (R00566, EC 4.1.1.19). Catalysed by arginine decarboxylase: FIS3754_34270.
Step 2: Agmatine => Putrescine. Agmatine + H2O <=> Putrescine + Urea (R01157, EC 3.5.3.11). Catalysed by agmatinase: FIS3754_01180, FIS3754_36500.
Step 3: New starting compound: S-Adenosyl-L-methionine => S-Adenosylmethioninamine. S-Adenosyl-L-methionine + H+ <=> S-Adenosylmethioninamine + CO2 (R00178, EC 4.1.1.50). Catalysed by S-adenosylmethionine decarboxylase: FIS3754_26930.
Step 4: S-Adenosylmethioninamine + Putrescine => Spermidine. S-Adenosylmethioninamine + Putrescine <=> 5'-Methylthioadenosine + Spermidine (R01920, EC 2.5.1.16). Catalysed by spermidine synthase: FIS3754_26920.

[Proline biosynthesis, glutamate => proline (module M00015, complete in this genome)]
Step 1: L-Glutamate => L-Glutamyl 5-phosphate. ATP + L-Glutamate <=> ADP + L-Glutamyl 5-phosphate (R00239, EC 2.7.2.11). Catalysed by glutamate 5-kinase: FIS3754_29350.
Step 2: L-Glutamyl 5-phosphate => L-Glutamate 5-semialdehyde. L-Glutamate 5-semialdehyde + Orthophosphate + NADP+ <=> L-Glutamyl 5-phosphate + NADPH + H+ (R03313, EC 1.2.1.41). Catalysed by glutamate-5-semialdehyde dehydrogenase: FIS3754_15320, FIS3754_37620.
Step 3: L-Glutamate 5-semialdehyde <=> (S)-1-Pyrroline-5-carboxylate. L-Glutamate 5-semialdehyde <=> (S)-1-Pyrroline-5-carboxylate + H2O (R03314). Non-enzymatic.
Step 4: (S)-1-Pyrroline-5-carboxylate <=> L-Proline. L-Proline + NADP+ <=> (S)-1-Pyrroline-5-carboxylate + NADPH + H+ (R01251, EC 1.5.1.2). Catalysed by pyrroline-5-carboxylate reductase: FIS3754_33910.

[Proline degradation, proline => glutamate (module M00970, complete in this genome)]
Step 1: L-Proline => (S)-1-Pyrroline-5-carboxylate. L-Proline + Quinone <=> (S)-1-Pyrroline-5-carboxylate + Hydroquinone (R01253, EC 1.5.5.2). Catalysed by RHH-type transcriptional regulator, proline utilization regulon repressor / proline dehydrogenase / delta 1-pyrroline-5-carboxylate dehydrogenase: FIS3754_47930.
Step 2: (S)-1-Pyrroline-5-carboxylate <=> L-Glutamate 5-semialdehyde. L-Glutamate 5-semialdehyde <=> (S)-1-Pyrroline-5-carboxylate + H2O (R03314). Non-enzymatic.
Step 3: L-Glutamate 5-semialdehyde => L-Glutamate. L-Glutamate 5-semialdehyde + NADP+ + H2O <=> L-Glutamate + NADPH + H+ (R13148, EC 1.2.1.88). Catalysed by RHH-type transcriptional regulator, proline utilization regulon repressor / proline dehydrogenase / delta 1-pyrroline-5-carboxylate dehydrogenase: FIS3754_47930.

[Further reactions]
- N4-Acetylaminobutanal => 4-Acetamidobutanoate. N4-Acetylaminobutanal + NAD+ + H2O <=> 4-Acetamidobutanoate + NADH + H+ (R05050, EC 1.2.1.3). Catalysed by aldehyde dehydrogenase (NAD+): FIS3754_13750.
- (S)-1-Pyrroline-5-carboxylate <=> L-Proline. L-Proline + NAD+ <=> (S)-1-Pyrroline-5-carboxylate + NADH + H+ (R01248, EC 1.5.1.2). Catalysed by pyrroline-5-carboxylate reductase: FIS3754_33910.
- L-Arginine => L-Ornithine. L-Arginine + 2 H2O <=> L-Ornithine + CO2 + 2 Ammonia (R13308, EC 3.5.3.27). Catalysed by arginine dihydrolase / ornithine cyclodeaminase: FIS3754_25160.
- 4-Guanidinobutanamide => 4-Guanidinobutanoate. 4-Guanidinobutanamide + H2O <=> 4-Guanidinobutanoate + Ammonia (R03180, EC 3.5.1.4). Catalysed by amidase: FIS3754_27320, FIS3754_42120.
- 4-Aminobutyraldehyde => 4-Aminobutanoate. 4-Aminobutyraldehyde + NADP+ + H2O <=> 4-Aminobutanoate + NADPH + H+ (R01986, EC 1.2.1.3). Catalysed by aldehyde dehydrogenase (NAD+): FIS3754_13750.
- 4-Aminobutyraldehyde => 4-Aminobutanoate. 4-Aminobutyraldehyde + NAD+ + H2O <=> 4-Aminobutanoate + NADH + H+ (R02549, EC 1.2.1.3). Catalysed by aldehyde dehydrogenase (NAD+): FIS3754_13750.
- Creatinine <=> Creatine. Creatinine + H2O <=> Creatine (R01884, EC 3.5.2.10). Catalysed by creatinine amidohydrolase: FIS3754_01740, FIS3754_27490.
- Creatinine => N-Methylhydantoin. Creatinine + H2O <=> N-Methylhydantoin + Ammonia (R02922, EC 3.5.4.21). Catalysed by cytosine/creatinine deaminase: FIS3754_19220.
- N-Methylhydantoin <=> N-Carbamoylsarcosine. ATP + N-Methylhydantoin + 2 H2O <=> ADP + Orthophosphate + N-Carbamoylsarcosine (R03187, EC 3.5.2.14). Catalysed by N-methylhydantoinase B: FIS3754_06140.
- L-Glutamate 5-semialdehyde => L-Glutamate. L-Glutamate 5-semialdehyde + NAD+ + H2O <=> L-Glutamate + NADH + H+ (R00245, EC 1.2.1.88). Catalysed by RHH-type transcriptional regulator, proline utilization regulon repressor / proline dehydrogenase / delta 1-pyrroline-5-carboxylate dehydrogenase: FIS3754_47930.
- (S)-1-Pyrroline-5-carboxylate => L-Glutamate. (S)-1-Pyrroline-5-carboxylate + NAD+ + 2 H2O <=> L-Glutamate + NADH + H+ (R00707, EC 1.2.1.88). Catalysed by RHH-type transcriptional regulator, proline utilization regulon repressor / proline dehydrogenase / delta 1-pyrroline-5-carboxylate dehydrogenase: FIS3754_47930.
- L-1-Pyrroline-3-hydroxy-5-carboxylate => Hydroxyproline. Hydroxyproline + NAD+ <=> L-1-Pyrroline-3-hydroxy-5-carboxylate + NADH + H+ (R03291, EC 1.5.1.2). Catalysed by pyrroline-5-carboxylate reductase: FIS3754_33910.
- L-1-Pyrroline-3-hydroxy-5-carboxylate => Hydroxyproline. Hydroxyproline + NADP+ <=> L-1-Pyrroline-3-hydroxy-5-carboxylate + NADPH + H+ (R03293, EC 1.5.1.2). Catalysed by pyrroline-5-carboxylate reductase: FIS3754_33910.
- L-4-Hydroxyglutamate semialdehyde => L-erythro-4-Hydroxyglutamate. L-erythro-4-Hydroxyglutamate + NADH + H+ <=> L-4-Hydroxyglutamate semialdehyde + NAD+ + H2O (R05051, EC 1.2.1.88). Catalysed by RHH-type transcriptional regulator, proline utilization regulon repressor / proline dehydrogenase / delta 1-pyrroline-5-carboxylate dehydrogenase: FIS3754_47930.
- L-erythro-4-Hydroxyglutamate => (4R)-4-Hydroxy-2-oxoglutarate. L-erythro-4-Hydroxyglutamate + 2-Oxoglutarate <=> (4R)-4-Hydroxy-2-oxoglutarate + L-Glutamate (R05052, EC 2.6.1.1). Catalysed by aspartate aminotransferase: FIS3754_30200.
- L-1-Pyrroline-3-hydroxy-5-carboxylate => L-erythro-4-Hydroxyglutamate. L-1-Pyrroline-3-hydroxy-5-carboxylate + NAD+ + 2 H2O <=> L-erythro-4-Hydroxyglutamate + NADH + H+ (R04444, EC 1.2.1.88). Catalysed by RHH-type transcriptional regulator, proline utilization regulon repressor / proline dehydrogenase / delta 1-pyrroline-5-carboxylate dehydrogenase: FIS3754_47930.
- L-1-Pyrroline-3-hydroxy-5-carboxylate => L-erythro-4-Hydroxyglutamate. L-1-Pyrroline-3-hydroxy-5-carboxylate + NADP+ + 2 H2O <=> L-erythro-4-Hydroxyglutamate + NADPH + H+ (R04445, EC 1.2.1.88). Catalysed by RHH-type transcriptional regulator, proline utilization regulon repressor / proline dehydrogenase / delta 1-pyrroline-5-carboxylate dehydrogenase: FIS3754_47930.
- L-Ornithine <=> L-Proline. L-Ornithine <=> L-Proline + Ammonia (R00671, EC 4.3.1.12). Catalysed by arginine dihydrolase / ornithine cyclodeaminase: FIS3754_25160.

[Modules complete in this genome]
- Polyamine biosynthesis, arginine => agmatine => putrescine => spermidine (M00133)
- Proline biosynthesis, glutamate => proline (M00015)
- Proline degradation, proline => glutamate (M00970)
